Organism: Alkalibacterium gilvum. Proteins placed by automatic annotation (unreviewed entries).

Sub-pathway: GMP from XMP (L-Gln route)
Step 1 of 1: GMP synthase (glutamine-hydrolyzing) (EC 6.3.5.2). Genes: guaA (SAMN04488113_11634, A0A1H6TDT5)
  XMP + L-glutamine + ATP + H2O = GMP + L-glutamate + AMP + diphosphate + 2 H(+) [RHEA:11680]

Pathway: GMP biosynthesis (purine metabolism) in Alkalibacterium gilvum.
